L-asparagine biosynthesis in Ptilonorhynchus violaceus

Class: Amino-acid biosynthesis. Proteins placed by automatic annotation (unreviewed entries).

Sub-pathway: L-asparagine from L-aspartate (L-Gln route)
Step 1 of 1: asparagine synthase (glutamine-hydrolyzing) (EC 6.3.5.4). Genes: Asns (PTIVIO_R05496, A0A7K6BKS6)
  L-aspartate + L-glutamine + ATP + H2O = L-asparagine + L-glutamate + AMP + diphosphate + H(+) [RHEA:12228]
